Flavobacterium columnare F9S17

Carbohydrate-active enzymes of this genome, by CAZy family (locus or protein name [GenBank protein]).
Taxonomy ID: 996
Lineage: cellular organisms; Bacteria; Pseudomonadati; FCB group; Bacteroidota/Chlorobiota group; Bacteroidota; Flavobacteriia; Flavobacteriales; Flavobacteriaceae; Flavobacterium
Glycoside Hydrolases (GH) in 17 proteins; GlycosylTransferases (GT) in 52 proteins; Polysaccharide Lyases (PL) in 3 proteins; Carbohydrate Esterases (CE) in 4 proteins; Carbohydrate-Binding Modules (CBM) in 7 proteins

GH3 (1): HUE40_05965 [QOG86896.1]
GH5 (1): HUE40_08840 [QOG87400.1]
GH13 (1): HUE40_11400 [QOG87857.1]
GH19 (1): HUE40_14260 [QOG88371.1]
GH23 (1): HUE40_00230 [QOG85857.1]
GH23+CBM50+CBM50+CBM50+CBM50 (1): HUE40_09280 [QOG87480.1]
GH25 (1): HUE40_13465 [QOG88238.1]
GH73 (2): HUE40_03715 [QOG86480.1]; HUE40_01705 [QOG86130.1]
GH73+CBM50 (1): HUE40_14125 [QOG88344.1]
GH104 (2): HUE40_11355 [QOG87848.1]; HUE40_11345 [QOG87846.1]
GH163 (1): HUE40_11700 [QOG87912.1]
GH166 (1): HUE40_12395 [QOG88039.1]
GH171 (1): HUE40_06735 [QOG88482.1]
GH191 (1): HUE40_04680 [QOG86654.1]
GHnc (1): HUE40_08985 [QOG87429.1]
GT2 (24): HUE40_12220 [QOG88006.1]; HUE40_01415 [QOG86075.1]; HUE40_13930 [QOG88305.1]; HUE40_13370 [QOG88220.1]; HUE40_04810 [QOG86679.1]; HUE40_03240 [QOG86387.1]; HUE40_05900 [QOG86884.1]; HUE40_01080 [QOG86013.1]; HUE40_13335 [QOG88213.1]; HUE40_07645 [QOG87180.1]; HUE40_00190 [QOG85849.1]; HUE40_13240 [QOG88195.1]; HUE40_04710 [QOG86660.1]; HUE40_13415 [QOG88229.1]; HUE40_11690 [QOG87910.1]; HUE40_08645 [QOG87367.1]; HUE40_13250 [QOG88197.1]; HUE40_10615 [QOG87720.1]; HUE40_04825 [QOG86682.1]; HUE40_01425 [QOG86077.1]; HUE40_13410 [QOG88228.1]; HUE40_04805 [QOG86678.1]; HUE40_03235 [QOG86386.1]; HUE40_08855 [QOG87403.1]
GT4 (9): HUE40_13440 [QOG88234.1]; HUE40_05960 (BshA) [QOG86895.1]; HUE40_13405 [QOG88227.1]; HUE40_13420 [QOG88230.1]; HUE40_01430 [QOG86078.1]; HUE40_13360 [QOG88218.1]; HUE40_12385 (PelF) [QOG88527.1]; HUE40_13430 [QOG88232.1]; HUE40_13255 [QOG88198.1]
GT5 (1): HUE40_07690 (fragment) [QOG87189.1]
GT9 (1): HUE40_08605 [QOG87362.1]
GT19 (1): HUE40_11475 (LpxB) [QOG87870.1]
GT28 (1): HUE40_11870 (MurG) [QOG87942.1]
GT30 (1): HUE40_06970 [QOG87055.1]
GT51 (4): HUE40_08885 [QOG87409.1]; HUE40_09430 (MtgA) [QOG87507.1]; HUE40_07725 [QOG87196.1]; HUE40_12570 (PbpC) [QOG88064.1]
GT119 (2): HUE40_11535 [QOG87881.1]; HUE40_11865 [QOG87941.1]
GTnc (8): HUE40_13350 [QOG88216.1]; HUE40_05585 [QOG86825.1]; HUE40_13365 [QOG88219.1]; HUE40_08835 [QOG87399.1]; HUE40_01975 [QOG86176.1]; HUE40_04820 [QOG86681.1]; HUE40_00860 [QOG85969.1]; HUE40_08460 [QOG87334.1]
PL8 (1): HUE40_08670 [QOG87372.1]
PL9 (1): HUE40_12425 [QOG88044.1]
PLnc (1): HUE40_00495 (fragment) [QOG85903.1]
CE4 (2): HUE40_07020 [QOG87062.1]; HUE40_12190 [QOG88001.1]
CE11 (1): HUE40_01780 [QOG86142.1]
CE14 (1): HUE40_03125 (Bshb1) [QOG86370.1]
CBM32 (2): HUE40_12700 [QOG88090.1]; HUE40_08595 [QOG87360.1]
CBM50+CBM50+CBM50 (1): HUE40_14530 [QOG88419.1]
CBM50+CBM50+CBM50+CBM50 (2): HUE40_04865 [QOG86690.1]; HUE40_04870 [QOG86691.1]